Cell cycle organisation > DNA replication > elongation > DNA polymerase delta complex
Aquilegia oxysepala, MapMan bin assignment (PLAZA 5.0)

Identifier: 13.2.3.2
Parent bin: Cell cycle organisation > DNA replication > elongation
Child terms with annotated genes: Cell cycle organisation > DNA replication > elongation > DNA polymerase delta complex > component POLD1 (1); Cell cycle organisation > DNA replication > elongation > DNA polymerase delta complex > component POLD2 (2); Cell cycle organisation > DNA replication > elongation > DNA polymerase delta complex > component POLD3 (1); Cell cycle organisation > DNA replication > elongation > DNA polymerase delta complex > component POLD4 (1)

Cell cycle organisation > DNA replication > elongation > DNA polymerase delta complex > component POLD1 (1):
Aqoxy5G02298

Cell cycle organisation > DNA replication > elongation > DNA polymerase delta complex > component POLD2 (2):
Aqoxy1G00476, Aqoxy2G02978

Cell cycle organisation > DNA replication > elongation > DNA polymerase delta complex > component POLD3 (1):
Aqoxy1G01990

Cell cycle organisation > DNA replication > elongation > DNA polymerase delta complex > component POLD4 (1):
Aqoxy6G02173
